MapMan bin: Vesicle trafficking > post-Golgi trafficking > coat protein recruiting > ARF-GTPase guanyl-nucleotide exchange > ARF-GEF factor (BIG)
Species: Trifolium pratense
Database: MapMan bin assignment (PLAZA 5.0)
Identifier: 22.3.2.2.2
Parent bin: Vesicle trafficking > post-Golgi trafficking > coat protein recruiting > ARF-GTPase guanyl-nucleotide exchange

Genes assigned to this bin (4):
- TPR.G26953
- TPR.G21736
- TPR.G18631
- TPR.G12643
